Valine, leucine and isoleucine degradation in Lysobacter arseniciresistens ZS79
Subsystem of EMBL GEMs Lysobacter arseniciresistens ZS79, a genome-scale metabolic model of Lysobacter arseniciresistens ZS79. It holds 6 reactions and 6 genes.
The model file names no subsystems; reactions are grouped by the subsystem or pathway that their identifiers have in BiGG, VMH, KEGG or MetaCyc, so a group may be only a fragment of its pathway.

reaction | equation | compartment | EC | gene rule | PMID
3-hydroxyacyl-CoA dehydratase (3-hydroxyisobutyryl-CoA) (mitochondria) | H2O + 2-Methylprop-2-enoyl-CoA → (S)-3-Hydroxyisobutyryl-CoA | cytosol | 4.2.1.17 | - | -
2 Methylprop 2 enoyl CoA  2 Methylbut 2 enoyl CoA | H2O + Trans-2-Methylbut-2-enoyl-CoA ⇌ (S)-3-Hydroxy-2-methylbutyryl-CoA | cytosol | 4.2.1.17 | - | -
3 hydroxyacyl CoA dehydrogenase  2 Methylacetoacetyl CoA | NAD+ + (S)-3-Hydroxy-2-methylbutyryl-CoA ⇌ H+ + NADH + 2-Methyl-3-acetoacetyl-CoA | cytosol | 1.1.1.35 | WP_036206135.1 | -
2-Methylacetyl-CoA thiolase | CoA + 2-Methyl-3-acetoacetyl-CoA → Acetyl-CoA + Propanoyl-CoA | cytosol | 2.3.1.9 | WP_036206137.1 | -
2-oxoisovalerate dehydrogenase (acylating; 3-methyl-2-oxobutanoate) | 3-Methyl-2-oxobutanoate + CoA + NAD+ → CO2 + NADH + Isobutyryl-CoA | cytosol | 1.2.1.25 | WP_036211612.1 and WP_036211615.1 and WP_036213708.1 and WP_081974862.1 | -
2-oxoisovalerate dehydrogenase (acylating; 3-methyl-2-oxopentanoate) | (S)-3-Methyl-2-oxopentanoate + CoA + NAD+ → CO2 + NADH + 2-Methylbutanoyl-CoA | cytosol | 1.2.1.25 | WP_036211612.1 and WP_036211615.1 and WP_036213708.1 and WP_081974862.1 | -

Genes: WP_036206135.1, WP_036206137.1, WP_036211612.1, WP_036211615.1, WP_036213708.1, WP_081974862.1